Monoterpene biosynthesis

Organism: Cannabis sativa
Source: Plant Reactome R-CSC-1119274; GO: monoterpene biosynthetic process (GO:0043693)

Inferred computationally, by protein orthology, from the curated rice pathway; names of forms and residue numbers follow that pathway's proteins.

Part of: Secondary metabolism

Steps:

Step 1. (-)-(4S)-limonene synthase (plastid)
Inputs: GPP
Outputs: (-)-limonene + PPi
Takes place in: plastid stroma
Catalyst: evm.TU.02.1403, (4S)-limonene synthase activity (EC 4.2.3.16)
Where:
  GPP = geranyl diphosphate
  (-)-limonene = (4S)-limonene

Participating genes (1): evm.TU.02.1403